Pathway: Inositol phosphate metabolism - Exiguobacterium sibiricum
KEGG pathway esi00562
Organism: Exiguobacterium sibiricum (Prokaryotes > Bacteria > Bacilli > Exiguobacterium)
Projected from a reference pathway through KEGG orthologs, so not all of it need apply to this organism.
Class: Metabolism > Carbohydrate metabolism

Reactions:
* 1D-myo-Inositol 3-phosphate => myo-Inositol. 1D-myo-Inositol 3-phosphate + H2O <=> myo-Inositol + Orthophosphate (R01187, EC 3.1.3.25). Catalysed by myo-inositol-1(or 4)-monophosphatase: Exig_2003.
* Inositol 1-phosphate => myo-Inositol. Inositol 1-phosphate + H2O <=> myo-Inositol + Orthophosphate (R01185, EC 3.1.3.25). Catalysed by myo-inositol-1(or 4)-monophosphatase: Exig_2003.
* Glycerone phosphate => D-Glyceraldehyde 3-phosphate. D-Glyceraldehyde 3-phosphate <=> Glycerone phosphate (R01015, EC 5.3.1.1). Catalysed by triosephosphate isomerase (TIM): Exig_2395.
* myo-Inositol 4-phosphate => myo-Inositol. myo-Inositol 4-phosphate + H2O <=> myo-Inositol + Orthophosphate (R01186, EC 3.1.3.25). Catalysed by myo-inositol-1(or 4)-monophosphatase: Exig_2003.
